Organism: Tenacibaculum maritimum NCIMB 2154. Proteins placed by automatic annotation (unreviewed entries).

Sub-pathway: CoA from (R)-pantothenate
Step 1 of 5: pantothenate kinase (EC 2.7.1.33). Genes: coaX (MARIT_0774, A0A2H1E8C8)
  (R)-pantothenate + ATP = (R)-4'-phosphopantothenate + ADP + H(+) [RHEA:16373]
Step 3 of 5: phosphopantothenoylcysteine decarboxylase (EC 4.1.1.36); phosphopantothenate--cysteine ligase (CTP) (EC 6.3.2.5). Genes: coaBC (MARIT_1868, A0A2H1EAH6)
  N-[(R)-4-phosphopantothenoyl]-L-cysteine + H(+) = (R)-4'-phosphopantetheine + CO2 [RHEA:16793]
  (R)-4'-phosphopantothenate + L-cysteine + CTP = N-[(R)-4-phosphopantothenoyl]-L-cysteine + CMP + diphosphate + H(+) [RHEA:19397]
Step 4 of 5: pantetheine-phosphate adenylyltransferase (EC 2.7.7.3). Genes: coaD (MARIT_2088, A0A2H1EB41)
  (R)-4'-phosphopantetheine + ATP + H(+) = 3'-dephospho-CoA + diphosphate [RHEA:19801]
Step 5 of 5: dephospho-CoA kinase (EC 2.7.1.24). Genes: coaE (MARIT_2285, A0A2H1EC95)
  3'-dephospho-CoA + ATP = ADP + CoA + H(+) [RHEA:18245]

Pathway: coenzyme A biosynthesis (cofactor biosynthesis) in Tenacibaculum maritimum NCIMB 2154.
